Regulon: Lj1g3v3580670 targets
Species: Lotus japonicus
Database: PlantRegMap
Method: promoter motif matches that lie in conserved elements or pass the FunTFBS conservation filter

Targets with a functional binding site (FunTFBS) (18):
Lj0g3v0105979, Lj1g3v0411260, Lj1g3v2280650, Lj1g3v2808050, Lj1g3v2808060, Lj2g3v1984990, Lj3g3v2906220, Lj3g3v3639410, Lj4g3v0450460, Lj4g3v0793350, Lj4g3v0793360, Lj4g3v1107690, Lj4g3v2400500, Lj5g3v2217220, Lj6g3v0435130, Lj6g3v0844510, Lj6g3v1918190, Lj6g3v2218370

Targets with a motif in a conserved element (197):
Lj0g3v0013669, Lj0g3v0028869, Lj0g3v0029889, Lj0g3v0029919, Lj0g3v0029959, Lj0g3v0031139, Lj0g3v0031149, Lj0g3v0031169, Lj0g3v0050979, Lj0g3v0051019, Lj0g3v0051189, Lj0g3v0051199, Lj0g3v0051219, Lj0g3v0051229, Lj0g3v0052569, Lj0g3v0056869, Lj0g3v0058379, Lj0g3v0060719, Lj0g3v0062569, Lj0g3v0069709, Lj0g3v0075379, Lj0g3v0085539, Lj0g3v0086109, Lj0g3v0096899, Lj0g3v0100509,
Lj0g3v0107959, Lj0g3v0111239, Lj0g3v0122039, Lj0g3v0132259, Lj0g3v0133049, Lj0g3v0147629, Lj0g3v0153229, Lj0g3v0199739, Lj0g3v0199749, Lj0g3v0213419, Lj0g3v0241159, Lj0g3v0245929, Lj0g3v0247989, Lj0g3v0253859, Lj0g3v0264009, Lj0g3v0284239, Lj0g3v0287149, Lj0g3v0293639, Lj0g3v0296829, Lj0g3v0301719, Lj0g3v0301779, Lj0g3v0307499, Lj0g3v0312069, Lj0g3v0312079, Lj0g3v0314279,
Lj0g3v0320709, Lj0g3v0322239, Lj0g3v0323769, Lj0g3v0325429, Lj0g3v0326019, Lj0g3v0326089, Lj0g3v0326819, Lj0g3v0327329, Lj0g3v0328599, Lj0g3v0329399, Lj0g3v0333269, Lj0g3v0334599, Lj0g3v0336999, Lj0g3v0337029, Lj0g3v0337039, Lj0g3v0338169, Lj0g3v0338529, Lj0g3v0343199, Lj0g3v0343739, Lj0g3v0343959, Lj0g3v0345349, Lj0g3v0345949, Lj0g3v0346079, Lj0g3v0346089, Lj0g3v0346339,
Lj0g3v0347289, Lj0g3v0348709, Lj0g3v0351059, Lj0g3v0351539, Lj0g3v0351549, Lj0g3v0354329, Lj0g3v0354669, Lj0g3v0357159, Lj0g3v0360409, Lj0g3v0361049, Lj0g3v0361059, Lj0g3v0364319, Lj1g3v0052540, Lj1g3v0318840, Lj1g3v0330940, Lj1g3v0786160, Lj1g3v0841430, Lj1g3v1878490, Lj1g3v2095520, Lj1g3v2254700, Lj1g3v2254710, Lj1g3v2582310, Lj1g3v2635070, Lj1g3v2659300, Lj1g3v2938400,
Lj1g3v3641900, Lj1g3v4081470, Lj1g3v4317570, Lj1g3v4575190, Lj1g3v4575210, Lj1g3v4578310, Lj1g3v4591210, Lj1g3v4668130, Lj1g3v4669290, Lj1g3v4703030, Lj1g3v4918780, Lj2g3v0487980, Lj2g3v0592870, Lj2g3v0766380, Lj2g3v1022330, Lj2g3v1022420, Lj2g3v1105330, Lj2g3v1277540, Lj2g3v1485040, Lj2g3v1498200, Lj2g3v1548460, Lj2g3v1550030, Lj2g3v1707580, Lj2g3v2002860, Lj2g3v3034080,
Lj3g3v0044310, Lj3g3v0323470, Lj3g3v0765990, Lj3g3v0824710, Lj3g3v1015390, Lj3g3v1541350, Lj3g3v2062690, Lj3g3v2097060, Lj3g3v2838540, Lj3g3v2838590, Lj3g3v3117640, Lj4g3v0148990, Lj4g3v0149000, Lj4g3v0211070, Lj4g3v0211080, Lj4g3v0211230, Lj4g3v0211260, Lj4g3v0211270, Lj4g3v0212080, Lj4g3v0212090, Lj4g3v0212360, Lj4g3v0321560, Lj4g3v0409420, Lj4g3v0424250, Lj4g3v1219390,
Lj4g3v1287400, Lj4g3v1321030, Lj4g3v1331870, Lj4g3v1331960, Lj4g3v1331980, Lj4g3v1332900, Lj4g3v1333680, Lj4g3v1334860, Lj4g3v1479290, Lj4g3v1560500, Lj4g3v1586960, Lj4g3v1933430, Lj4g3v1933450, Lj4g3v1983350, Lj4g3v2728250, Lj4g3v2820240, Lj4g3v2861660, Lj4g3v2991200, Lj5g3v0780800, Lj5g3v1498090, Lj5g3v1615800, Lj5g3v1961200, Lj5g3v2029580, Lj5g3v2193910, Lj6g3v0108690,
Lj6g3v0280840, Lj6g3v0433940, Lj6g3v0647470, Lj6g3v1089020, Lj6g3v1211800, Lj6g3v1303000, Lj6g3v1513600, Lj6g3v1826350, Ljchlorog3v0003230, Ljchlorog3v0003450, Ljchlorog3v0011610, Ljchlorog3v0011740, Ljchlorog3v0012980, Ljchlorog3v0013000, Ljchlorog3v0013010, Ljchlorog3v0013190, Ljchlorog3v0013480, Ljchlorog3v0013640, Ljchlorog3v0013650, Ljchlorog3v0013670, Ljchlorog3v0013680, Ljchlorog3v0015020
